Seita.1G251600 targets
Setaria italica, PlantRegMap

Method: promoter scan with the factor's binding motif, no further support

Genes with the motif in their promoter (541):
Seita.1G001400, Seita.1G002700, Seita.1G003800, Seita.1G007100, Seita.1G013900, Seita.1G015500, Seita.1G022000, Seita.1G033200, Seita.1G034400, Seita.1G037600, Seita.1G063400, Seita.1G085100, Seita.1G087400, Seita.1G091400, Seita.1G093200, Seita.1G099400, Seita.1G103400, Seita.1G109200, Seita.1G109500, Seita.1G109800, Seita.1G116200, Seita.1G119400, Seita.1G129600, Seita.1G145700, Seita.1G145800,
Seita.1G146500, Seita.1G148300, Seita.1G185200, Seita.1G192000, Seita.1G192400, Seita.1G210700, Seita.1G216300, Seita.1G225500, Seita.1G237700, Seita.1G248100, Seita.1G265000, Seita.1G269700, Seita.1G280800, Seita.1G283500, Seita.1G284900, Seita.1G286900, Seita.1G291200, Seita.1G336100, Seita.1G346600, Seita.1G356600, Seita.1G373300, Seita.1G377800, Seita.2G013400, Seita.2G025500, Seita.2G029900,
Seita.2G032200, Seita.2G039600, Seita.2G048500, Seita.2G058000, Seita.2G064700, Seita.2G078300, Seita.2G092500, Seita.2G095700, Seita.2G101300, Seita.2G101400, Seita.2G105900, Seita.2G110100, Seita.2G117900, Seita.2G119800, Seita.2G120900, Seita.2G124100, Seita.2G129100, Seita.2G134800, Seita.2G139600, Seita.2G141700, Seita.2G143200, Seita.2G148300, Seita.2G151300, Seita.2G173100, Seita.2G181500,
Seita.2G192300, Seita.2G222300, Seita.2G230600, Seita.2G244000, Seita.2G244500, Seita.2G253000, Seita.2G253900, Seita.2G265200, Seita.2G268600, Seita.2G273300, Seita.2G275300, Seita.2G276100, Seita.2G287800, Seita.2G290700, Seita.2G296600, Seita.2G313200, Seita.2G324400, Seita.2G328700, Seita.2G345300, Seita.2G347700, Seita.2G350300, Seita.2G390600, Seita.2G391100, Seita.2G396100, Seita.2G406000,
Seita.2G409500, Seita.2G412900, Seita.2G420400, Seita.2G438100, Seita.2G442500, Seita.3G001500, Seita.3G002700, Seita.3G003400, Seita.3G009700, Seita.3G017200, Seita.3G020000, Seita.3G020700, Seita.3G025400, Seita.3G039700, Seita.3G045700, Seita.3G047700, Seita.3G049300, Seita.3G050300, Seita.3G050600, Seita.3G053600, Seita.3G061400, Seita.3G068400, Seita.3G069600, Seita.3G074800, Seita.3G079300,
Seita.3G080600, Seita.3G086500, Seita.3G087800, Seita.3G090300, Seita.3G091600, Seita.3G093600, Seita.3G102200, Seita.3G105200, Seita.3G106600, Seita.3G111400, Seita.3G116500, Seita.3G119300, Seita.3G130700, Seita.3G138100, Seita.3G142600, Seita.3G149700, Seita.3G155700, Seita.3G162800, Seita.3G175900, Seita.3G177200, Seita.3G181700, Seita.3G183200, Seita.3G188600, Seita.3G196600, Seita.3G206100,
Seita.3G215200, Seita.3G220200, Seita.3G229700, Seita.3G238100, Seita.3G238600, Seita.3G251700, Seita.3G252800, Seita.3G260900, Seita.3G263200, Seita.3G266800, Seita.3G269300, Seita.3G270200, Seita.3G283700, Seita.3G288800, Seita.3G300100, Seita.3G301200, Seita.3G311800, Seita.3G320900, Seita.3G321000, Seita.3G331000, Seita.3G331200, Seita.3G345300, Seita.3G354300, Seita.3G361800, Seita.3G372100,
Seita.3G375900, Seita.3G381900, Seita.3G385400, Seita.3G386100, Seita.3G391100, Seita.3G397700, Seita.3G401500, Seita.3G403200, Seita.3G408500, Seita.4G002400, Seita.4G006900, Seita.4G025100, Seita.4G030700, Seita.4G033500, Seita.4G043400, Seita.4G067000, Seita.4G086100, Seita.4G086800, Seita.4G088900, Seita.4G093600, Seita.4G094400, Seita.4G097800, Seita.4G097900, Seita.4G115700, Seita.4G116200,
Seita.4G124500, Seita.4G125300, Seita.4G130400, Seita.4G136900, Seita.4G138500, Seita.4G139400, Seita.4G143900, Seita.4G145300, Seita.4G149200, Seita.4G150000, Seita.4G154900, Seita.4G159400, Seita.4G160800, Seita.4G160900, Seita.4G165700, Seita.4G171300, Seita.4G171400, Seita.4G178000, Seita.4G178500, Seita.4G220200, Seita.4G227800, Seita.4G227900, Seita.4G233000, Seita.4G249600, Seita.4G255800,
Seita.4G274400, Seita.4G274700, Seita.4G277800, Seita.4G287000, Seita.5G000400, Seita.5G004400, Seita.5G007100, Seita.5G008000, Seita.5G026500, Seita.5G027000, Seita.5G027400, Seita.5G043700, Seita.5G046100, Seita.5G048300, Seita.5G052000, Seita.5G062200, Seita.5G066400, Seita.5G066800, Seita.5G067600, Seita.5G069900, Seita.5G078600, Seita.5G083400, Seita.5G094900, Seita.5G097400, Seita.5G102000,
Seita.5G110200, Seita.5G115200, Seita.5G118700, Seita.5G130600, Seita.5G140600, Seita.5G143500, Seita.5G158300, Seita.5G168500, Seita.5G171300, Seita.5G184500, Seita.5G189100, Seita.5G192000, Seita.5G192300, Seita.5G192800, Seita.5G193900, Seita.5G198100, Seita.5G211200, Seita.5G214100, Seita.5G215500, Seita.5G217700, Seita.5G228000, Seita.5G230300, Seita.5G230800, Seita.5G240500, Seita.5G261600,
Seita.5G281600, Seita.5G288500, Seita.5G315700, Seita.5G316400, Seita.5G318100, Seita.5G324500, Seita.5G330600, Seita.5G333200, Seita.5G338600, Seita.5G348600, Seita.5G353200, Seita.5G364300, Seita.5G374100, Seita.5G384200, Seita.5G392100, Seita.5G400600, Seita.5G402000, Seita.5G417500, Seita.5G417600, Seita.5G434400, Seita.5G447000, Seita.5G453400, Seita.5G457300, Seita.5G459900, Seita.5G465100,
Seita.5G466200, Seita.5G466600, Seita.5G468100, Seita.5G468300, Seita.5G468600, Seita.5G469400, Seita.6G000100, Seita.6G001100, Seita.6G002800, Seita.6G007500, Seita.6G008000, Seita.6G009000, Seita.6G014500, Seita.6G014700, Seita.6G014800, Seita.6G045000, Seita.6G053500, Seita.6G054400, Seita.6G060600, Seita.6G064800, Seita.6G064900, Seita.6G065200, Seita.6G080700, Seita.6G085600, Seita.6G088600,
Seita.6G108400, Seita.6G111600, Seita.6G112500, Seita.6G114800, Seita.6G118100, Seita.6G119200, Seita.6G125400, Seita.6G125700, Seita.6G131200, Seita.6G132200, Seita.6G132600, Seita.6G136900, Seita.6G138600, Seita.6G143400, Seita.6G146600, Seita.6G151400, Seita.6G157700, Seita.6G162400, Seita.6G169400, Seita.6G173100, Seita.6G188500, Seita.6G189300, Seita.6G198200, Seita.6G226400, Seita.6G227800,
Seita.6G228100, Seita.6G229100, Seita.6G231700, Seita.6G241300, Seita.6G246200, Seita.6G247700, Seita.6G247800, Seita.7G002800, Seita.7G004500, Seita.7G005400, Seita.7G006100, Seita.7G006200, Seita.7G006600, Seita.7G006700, Seita.7G008500, Seita.7G010200, Seita.7G013600, Seita.7G016500, Seita.7G037300, Seita.7G047100, Seita.7G048500, Seita.7G049300, Seita.7G054500, Seita.7G063600, Seita.7G063900,
Seita.7G083000, Seita.7G083200, Seita.7G087300, Seita.7G091900, Seita.7G099100, Seita.7G126700, Seita.7G127300, Seita.7G128000, Seita.7G137200, Seita.7G144700, Seita.7G163300, Seita.7G173300, Seita.7G175600, Seita.7G181200, Seita.7G193900, Seita.7G200100, Seita.7G208400, Seita.7G216100, Seita.7G222500, Seita.7G225300, Seita.7G232800, Seita.7G236700, Seita.7G241600, Seita.7G243300, Seita.7G245500,
Seita.7G247800, Seita.7G247900, Seita.7G252800, Seita.7G268900, Seita.7G275700, Seita.7G284700, Seita.7G286900, Seita.7G293400, Seita.7G295400, Seita.7G305200, Seita.7G309400, Seita.7G311900, Seita.7G331500, Seita.8G004500, Seita.8G006300, Seita.8G013900, Seita.8G014400, Seita.8G015900, Seita.8G017700, Seita.8G022500, Seita.8G048700, Seita.8G056600, Seita.8G060700, Seita.8G062200, Seita.8G064200,
Seita.8G065100, Seita.8G066600, Seita.8G089200, Seita.8G092000, Seita.8G098500, Seita.8G099300, Seita.8G104100, Seita.8G110300, Seita.8G114400, Seita.8G120100, Seita.8G120900, Seita.8G125900, Seita.8G131800, Seita.8G133800, Seita.8G140500, Seita.8G141900, Seita.8G143700, Seita.8G151900, Seita.8G154100, Seita.8G154800, Seita.8G155900, Seita.8G166200, Seita.8G169400, Seita.8G180600, Seita.8G185800,
Seita.8G185900, Seita.8G189700, Seita.8G194100, Seita.8G194700, Seita.8G200700, Seita.8G206600, Seita.8G213000, Seita.8G215600, Seita.8G222000, Seita.8G222100, Seita.8G222600, Seita.8G223200, Seita.8G223500, Seita.8G226600, Seita.8G239200, Seita.8G239600, Seita.8G249000, Seita.8G249700, Seita.8G249900, Seita.9G006900, Seita.9G027700, Seita.9G031800, Seita.9G038200, Seita.9G069300, Seita.9G079800,
Seita.9G086100, Seita.9G092600, Seita.9G102500, Seita.9G104400, Seita.9G120200, Seita.9G125800, Seita.9G133100, Seita.9G135100, Seita.9G151200, Seita.9G154000, Seita.9G168400, Seita.9G171200, Seita.9G183000, Seita.9G195900, Seita.9G200300, Seita.9G203400, Seita.9G205100, Seita.9G207800, Seita.9G207900, Seita.9G212800, Seita.9G213100, Seita.9G227900, Seita.9G228600, Seita.9G232600, Seita.9G257600,
Seita.9G275500, Seita.9G287500, Seita.9G295200, Seita.9G297200, Seita.9G304600, Seita.9G308500, Seita.9G321900, Seita.9G340900, Seita.9G355500, Seita.9G358300, Seita.9G367500, Seita.9G372900, Seita.9G373100, Seita.9G382600, Seita.9G386800, Seita.9G387900, Seita.9G388000, Seita.9G398700, Seita.9G399600, Seita.9G403700, Seita.9G403800, Seita.9G404100, Seita.9G416400, Seita.9G433300, Seita.9G439900,
Seita.9G500100, Seita.9G504900, Seita.9G508400, Seita.9G521300, Seita.9G533000, Seita.9G542200, Seita.9G563900, Seita.9G565300, Seita.9G568600, Seita.9G574800, Seita.9G575100, Seita.9G579900, Seita.9G580300, Seita.J005100, Seita.J023100, Seita.J024200
